Organism: Acinetobacter piscicola. Proteins placed by automatic annotation (unreviewed entries).

Sub-pathway: chorismate from D-erythrose 4-phosphate and phosphoenolpyruvate
Step 1 of 7: 3-deoxy-7-phosphoheptulonate synthase (EC 2.5.1.54). Genes: G0028_10210 (A0A4Q4GZ39), G0028_08460 (A0A7S6VW28)
  D-erythrose 4-phosphate + phosphoenolpyruvate + H2O = 7-phospho-2-dehydro-3-deoxy-D-arabino-heptonate + phosphate [RHEA:14717]
Step 2 of 7: 3-dehydroquinate synthase (EC 4.2.3.4). Genes: aroB (G0028_01460, A0A4Q4GWH4)
  7-phospho-2-dehydro-3-deoxy-D-arabino-heptonate = 3-dehydroquinate + phosphate [RHEA:21968]
Step 3 of 7: 3-dehydroquinate dehydratase (EC 4.2.1.10). Genes: aroQ (G0028_10170, A0A4Q4GZW2)
  3-dehydroquinate = 3-dehydroshikimate + H2O [RHEA:21096]
Step 4 of 7: shikimate dehydrogenase (NADP(+)) (EC 1.1.1.25). Genes: aroE (G0028_02425, A0A7S6VTX9)
  shikimate + NADP(+) = 3-dehydroshikimate + NADPH + H(+) [RHEA:17737]
Step 5 of 7: shikimate kinase (EC 2.7.1.71). Genes: aroK (G0028_01455, A0A4Q4GU09)
  shikimate + ATP = 3-phosphoshikimate + ADP + H(+) [RHEA:13121]
Step 6 of 7: 3-phosphoshikimate 1-carboxyvinyltransferase (EC 2.5.1.19). Genes: aroA (G0028_11200, A0A7S7AHR7)
  3-phosphoshikimate + phosphoenolpyruvate = 5-O-(1-carboxyvinyl)-3-phosphoshikimate + phosphate [RHEA:21256]
Step 7 of 7: chorismate synthase (EC 4.2.3.5). Genes: aroC (G0028_08540, A0A7S6VW08)
  5-O-(1-carboxyvinyl)-3-phosphoshikimate = chorismate + phosphate [RHEA:21020]

Pathway: chorismate biosynthesis (metabolic intermediate biosynthesis) in Acinetobacter piscicola.
